Organism: Carpinus fangiana
Source: MapMan bin assignment (PLAZA 5.0)

Metabolite transporter (43):
Cfa001219 Cfa003169 Cfa003901 Cfa004011 Cfa004365 Cfa004367 Cfa009206 Cfa009365 Cfa009769 Cfa009957 Cfa011157 Cfa011158 Cfa012037 Cfa012103 Cfa012813 Cfa013523 Cfa014406 Cfa015419 Cfa015509 Cfa015800 Cfa015802 Cfa015807 Cfa015808 Cfa015809 Cfa015811
Cfa015812 Cfa015813 Cfa016276 Cfa016849 Cfa017049 Cfa017909 Cfa018211 Cfa018452 Cfa019710 Cfa019711 Cfa019880 Cfa020570 Cfa020698 Cfa021314 Cfa021429 Cfa021845 Cfa023539 Cfa025473

Metabolite transporter (3):
Cfa005080, Cfa005082, Cfa005092

Metal-citrate complex transporter (4):
Cfa009769, Cfa010763, Cfa016849, Cfa017118

MapMan bin: Solute transport > carrier-mediated transport > MOP superfamily > MATE family
Identifier: 24.2.4.1
Parent bin: Solute transport > carrier-mediated transport > MOP superfamily
Child terms with annotated genes: Solute transport > carrier-mediated transport > MOP superfamily > MATE family > metabolite transporter (DTX) (43); Solute transport > carrier-mediated transport > MOP superfamily > MATE family > metabolite transporter (EDS5) (3); Solute transport > carrier-mediated transport > MOP superfamily > MATE family > metal-citrate complex transporter (FRD) (4)
